Glycolate biosynthesis in Paracoccus aestuariivivens

Class: Organic acid metabolism. Proteins placed by automatic annotation (unreviewed entries).

Sub-pathway: glycolate from 2-phosphoglycolate
Step 1 of 1: phosphoglycolate phosphatase (EC 3.1.3.18). Genes: gph (GL286_16500, A0A6L6JAU4)
  2-phosphoglycolate + H2O = glycolate + phosphate [RHEA:14369]
